Organism: Oropetium thomaeum
Source: MapMan bin assignment (PLAZA 5.0)

Genes assigned to this bin (6):
Ot_Chr1_gn31472, Ot_Chr2_g05600, Ot_Chr2_g16093, Ot_Chr3_gn33986, Ot_Chr4_g00205, Ot_Chr4_g01209

MapMan bin: Cell wall organisation > pectin > rhamnogalacturonan I > biosynthesis > rhamnosyltransferase
Identifier: 21.3.2.1.1
Parent bin: Cell wall organisation > pectin > rhamnogalacturonan I > biosynthesis
